Organism: Marchantia polymorpha
Source: MapMan bin assignment (MapMan store resource 538)

Genes assigned to this bin (3):
- mapoly0013s0155
- mapoly0059s0065
- mapoly0079s0044

MapMan bin: Chromatin organisation > DNA methylation > cytosine methylation reader activities > methylation reader (MBD1-4/12)
Identifier: 12.5.4.1
Parent bin: Chromatin organisation > DNA methylation > cytosine methylation reader activities
